Pantothenate and CoA biosynthesis - Methyloradius palustris
KEGG pathway mpau00770
Organism: Methyloradius palustris (Prokaryotes > Bacteria > Betaproteobacteria > Methyloradius)
Projected from a reference pathway through KEGG orthologs, so not all of it need apply to this organism.
Only part of this genome's gene assignments is listed here.
Class: Metabolism > Metabolism of cofactors and vitamins

Coenzyme A biosynthesis, pantothenate => CoA (module M00120, complete in this genome)
1) Pantothenate => D-4'-Phosphopantothenate. ATP + Pantothenate <=> ADP + D-4'-Phosphopantothenate (R03018, EC 2.7.1.33). Catalysed by type III pantothenate kinase: ZMTM_19530.
2) D-4'-Phosphopantothenate => (R)-4'-Phosphopantothenoyl-L-cysteine. CTP + D-4'-Phosphopantothenate + L-Cysteine <=> CMP + Diphosphate + (R)-4'-Phosphopantothenoyl-L-cysteine (R04231, EC 6.3.2.5). Catalysed by phosphopantothenoylcysteine decarboxylase / phosphopantothenate---cysteine ligase: coaBC (ZMTM_03110).
3) (R)-4'-Phosphopantothenoyl-L-cysteine => Pantetheine 4'-phosphate. (R)-4'-Phosphopantothenoyl-L-cysteine <=> Pantetheine 4'-phosphate + CO2 (R03269, EC 4.1.1.36). Catalysed by phosphopantothenoylcysteine decarboxylase / phosphopantothenate---cysteine ligase: coaBC.
4) Pantetheine 4'-phosphate <=> Dephospho-CoA. ATP + Pantetheine 4'-phosphate <=> Diphosphate + Dephospho-CoA (R03035, EC 2.7.7.3). Catalysed by pantetheine-phosphate adenylyltransferase: coaD (ZMTM_08170).
5) Dephospho-CoA => CoA. ATP + Dephospho-CoA <=> ADP + CoA (R00130, EC 2.7.1.24). Catalysed by dephospho-CoA kinase: coaE (ZMTM_20940).

Pantothenate biosynthesis, valine/L-aspartate => pantothenate (module M00119, partly present)
1) L-Valine <=> 3-Methyl-2-oxobutanoic acid. L-Valine + 2-Oxoglutarate <=> 3-Methyl-2-oxobutanoic acid + L-Glutamate (R01214, EC 2.6.1.42). Catalysed by branched-chain amino acid aminotransferase: ilvE (ZMTM_06610).
2) 3-Methyl-2-oxobutanoic acid => 2-Dehydropantoate. 5,10-Methylenetetrahydrofolate + 3-Methyl-2-oxobutanoic acid + H2O <=> Tetrahydrofolate + 2-Dehydropantoate (R01226, EC 2.1.2.11). Catalysed by 3-methyl-2-oxobutanoate hydroxymethyltransferase: panB (ZMTM_06340).
3) 2-Dehydropantoate <=> (R)-Pantoate. Reaction R02472.
4) New starting compound: L-Aspartate => beta-Alanine. L-Aspartate <=> beta-Alanine + CO2 (R00489, EC 4.1.1.11). Catalysed by aspartate 1-decarboxylase: panD (ZMTM_06310).
5) (R)-Pantoate + beta-Alanine => Pantothenate. ATP + (R)-Pantoate + beta-Alanine <=> AMP + Diphosphate + Pantothenate (R02473, EC 6.3.2.1). Catalysed by pantoate--beta-alanine ligase: panC (ZMTM_06330).

Further reactions
- CoA + Apo-[acyl-carrier protein] => Acyl-carrier protein + Adenosine 3',5'-bisphosphate. CoA + Apo-[acyl-carrier protein] <=> Adenosine 3',5'-bisphosphate + Acyl-carrier protein (R01625, EC 2.7.8.7). Catalysed by holo-[acyl-carrier protein] synthase: acpS (ZMTM_18710).
- Pyruvate => (S)-2-Acetolactate. (S)-2-Acetolactate + CO2 <=> 2 Pyruvate (R00226, EC 2.2.1.6). Catalysed by acetolactate synthase I/II/III large subunit: ZMTM_15470, ilvI (ZMTM_20100); acetolactate synthase I/III small subunit: ilvH (ZMTM_20110).
- (S)-2-Acetolactate => (R)-2,3-Dihydroxy-3-methylbutanoate. (R)-2,3-Dihydroxy-3-methylbutanoate + NADP+ <=> (S)-2-Acetolactate + NADPH + H+ (R04439, EC 1.1.1.86). Catalysed by ketol-acid reductoisomerase: ilvC (ZMTM_20120).
- (R)-2,3-Dihydroxy-3-methylbutanoate => 3-Methyl-2-oxobutanoic acid. (R)-2,3-Dihydroxy-3-methylbutanoate <=> 3-Methyl-2-oxobutanoic acid + H2O (R04441, EC 4.2.1.9). Catalysed by dihydroxy-acid dehydratase: ilvD1 (ZMTM_03190).
- Pantetheine => Pantetheine 4'-phosphate. ATP + Pantetheine <=> ADP + Pantetheine 4'-phosphate (R02971, EC 2.7.1.33). Catalysed by type III pantothenate kinase: ZMTM_19530.
- N-((R)-Pantothenoyl)-L-cysteine => (R)-4'-Phosphopantothenoyl-L-cysteine. ATP + N-((R)-Pantothenoyl)-L-cysteine <=> ADP + (R)-4'-Phosphopantothenoyl-L-cysteine (R04391, EC 2.7.1.33). Catalysed by type III pantothenate kinase: ZMTM_19530.

Modules complete in this genome
- Valine/isoleucine biosynthesis, pyruvate => valine / 2-oxobutanoate => isoleucine (M00019)
- Coenzyme A biosynthesis, pantothenate => CoA (M00120)
